Epigenetic regulation by WDR5-containing histone modifying complexes

Organism: Canis familiaris
Source: Reactome R-CFA-9917777

Inferred computationally, by protein orthology, from the curated human pathway; names of forms and residue numbers follow that pathway's proteins.

Part of: Epigenetic regulation of gene expression
Contains the pathways:
- Epigenetic regulation of gene expression by MLL3 and MLL4 complexes
- Formation of WDR5-containing histone-modifying complexes

Evidence (PubMed): 24368734, 31128216, 17500065, 19703992, 23470558, 19556245, 25998713, 29385767, 34440566, 23508102, 22158900, 27257261, 18840606, 24081332

Participating genes (sub-pathways included) (85): A0A8I3NGV0, A0A8I3NWA6, A0A8I3NZV6, A0A8I3Q3X7, ABL1, AJUBA, ASH2L, BOD1L1, CDK5, CDK8, CREBBP, CXXC1, EP300, GPS2, H2AC16, H2AC4, H2AC6, H2AJ, H2AX, H2AZ2, H2BC10, H2BC15, H2BC2, H2BC21, H2BC26, H2BC27, H2BC3, H3C4, HCFC1, HCFC2, HDAC3, KANSL1, KANSL2, KANSL3, KAT8, KDM6A, KMT2A, KMT2B, KMT2D, LOC119867697, LOC119877881, LOC119877882, LOC612779, MCRS1, MED1, MED10, MED13, MED14, MED16, MED17, MED20, MED23, MED24, MED27, MED30, MED31, MED4, MED6, MED7, MEN1, NCOA1, NCOA2, NCOA3, NCOA6, NCOR1, NCOR2, OGT, PAGR1, PAXIP1, PHF20, PHF20L1, PPARG, PPARGC1A, PPARGC1B, RB1, RBBP5, RXRA, SETD1A, SETD1B, SIRT1, TASP1, TBL1X, TBL1XR1, WDR5, WDR82